Organism: Halorarum halophilum. Proteins placed by automatic annotation (unreviewed entries).

Member: GTP 3',8-cyclase (EC 4.1.99.22). Genes: moaA (HUG10_03245, A0A7D5GAI6)
  GTP + AH2 + S-adenosyl-L-methionine = (8S)-3',8-cyclo-7,8-dihydroguanosine 5'-triphosphate + 5'-deoxyadenosine + L-methionine + A + H(+) [RHEA:49576]
Member: cyclic pyranopterin monophosphate synthase (EC 4.6.1.17). Genes: moaC (HUG10_06600, A0A7D5GB88)
  (8S)-3',8-cyclo-7,8-dihydroguanosine 5'-triphosphate = cyclic pyranopterin phosphate + diphosphate [RHEA:49580]
Other members. Genes: HUG10_09055 (A0A7D5GFF0), HUG10_09060 (A0A7D5GHN4)

Pathway: molybdopterin biosynthesis (cofactor biosynthesis) in Halorarum halophilum.
